Gluconeogenesis in Nostoc piscinale CENA21

Class: Carbohydrate biosynthesis. Proteins placed by automatic annotation (unreviewed entries).

Member: pyruvate, water dikinase (EC 2.7.9.2). Genes: ACX27_15140 (A0A0M4SLP3), ACX27_10920 (A0A0M4SR51), ACX27_09695 (A0A0M4TU70)
  pyruvate + ATP + H2O = phosphoenolpyruvate + AMP + phosphate + 2 H(+) [RHEA:11364]
Member: glucose-6-phosphate isomerase (EC 5.3.1.9). Genes: pgi (ACX27_25515, A0A0M4T0D5)
  alpha-D-glucose 6-phosphate = beta-D-fructose 6-phosphate [RHEA:11816]
Member: triose-phosphate isomerase (EC 5.3.1.1). Genes: tpiA (ACX27_19630, A0A0M4TQ94)
  D-glyceraldehyde 3-phosphate = dihydroxyacetone phosphate [RHEA:18585]
